A KEGG organism pathway
Organism: Ralstonia pseudosolanacearum GMI1000 (Prokaryotes > Bacteria > Betaproteobacteria > Ralstonia)
Projected from a reference pathway through KEGG orthologs, so not all of it need apply to this organism.

[Reactions]
  L-Tyrosine <=> 3-(4-Hydroxyphenyl)pyruvate. L-Tyrosine + 2-Oxoglutarate <=> 3-(4-Hydroxyphenyl)pyruvate + L-Glutamate (R00734, EC 2.6.1.1, 2.6.1.57, 2.6.1.9). Catalysed by aspartate aminotransferase: aspC (RSc1096), aatA1 (RSp1232), aatA2 (RSp0943); histidinol-phosphate aminotransferase: hisC2 (RSc0905), hisC1 (RSc2951); aromatic-amino-acid transaminase: tyrB (RSc1010).
  Prephenate => 3-(4-Hydroxyphenyl)pyruvate. Prephenate + NAD+ <=> 3-(4-Hydroxyphenyl)pyruvate + CO2 + NADH + H+ (R01728, EC 1.3.1.12). Catalysed by prephenate dehydrogenase: tyrA (RSc0906).

The pathway described above: Novobiocin biosynthesis - Ralstonia pseudosolanacearum GMI1000
KEGG pathway rso00401
Class: Metabolism > Biosynthesis of other secondary metabolites
